Disease: neurilemmoma
Species: Mus musculus
Database: Rat Genome Database disease ontology annotations
Description: A neuroma that is characterized as a benign nerve sheath tumor that is composed of Schwann cells.
Identifier: DOID:3192
Synonyms: benign neurilemmoma; MPNST; neurilemmomas; neurilemmosarcoma; neurilemoma; neurinoma
Parent terms: is a cell type benign neoplasm; is a neuroma
Child terms with annotated genes: acoustic neuroma (13); schwannomatosis (6); peripheral nerve schwannoma (7)
Evidence codes: ISO sequence orthology

Genes annotated directly (15):
- Atad5 (ATPase family, AAA domain containing 5): ISO PMID:20844836
- Axl (AXL receptor tyrosine kinase): ISO from CTD PMID:25551830
- Cdkn2a (cyclin dependent kinase inhibitor 2A): ISO PMID:10595918
- Eed (embryonic ectoderm development): ISO from CTD PMID:25119042
- Kdr (kinase insert domain protein receptor): ISO PMID:17570036
- Lztr1 (leucine-zipper-like transcriptional regulator, 1): ISO PMID:24362817; ISO from ClinVar PMID:25741868
- Nf1 (neurofibromin 1): ISO from ClinVar PMID:21089070; ISO from CTD PMID:25119042
- Nf2 (neurofibromin 2): ISO PMID:7669741
- Pecam1 (platelet/endothelial cell adhesion molecule 1): severity, ISO PMID:22555941
- Serpine1 (serine (or cysteine) peptidase inhibitor, clade E, member 1): ISO PMID:14963743
- Six1 (sine oculis-related homeobox 1): ISO PMID:19901965
- Smarcb1 (SWI/SNF related BAF chromatin remodeling complex subunit B1): ISO from ClinVar PMID:17576681
- Snca (synuclein, alpha): ISO PMID:11810180
- Suz12 (SUZ12 polycomb repressive complex 2 subunit): ISO from CTD PMID:25119042
- Wt1 (WT1 transcription factor): ISO from CTD PMID:25474318

Further genes annotated to more specific terms (18):
Kdm4b, Smarce1, Fgfr1, Ctnnb1, Bdnf, Cyp2e1, Igfbp3, Gdnf, Ercc2, Nras, Trp53, Igf1, Lrsam1, Cav1, Cdkn1a, Vegfa, Artn, Pot1a
